EMBL GEMs Halioglobus japonicus NBRC 107739: Riboflavin metabolism
Organism: Halioglobus japonicus NBRC 107739
3 reactions and 5 genes.
The model file names no subsystems; reactions are grouped by the subsystem or pathway that their identifiers have in BiGG, VMH, KEGG or MetaCyc, so a group may be only a fragment of its pathway.

- FMN + H2O → Phosphate + Riboflavin in the cytosol. ACP1 FMN (EC 3.1.3.2), encoded by WP_084198435.1.
- GTP + 3 H2O → Formate + 2 H+ + Diphosphate + 2 5 Diamino 6 hydroxy 4 5 phosphoribosylamino pyrimidine in the cytosol. GTP cyclohydrolase II, encoded by WP_084197646.1 or WP_084197650.1 or WP_084200078.1.
- H+ + H2O + 2 5 Diamino 6 hydroxy 4 5 phosphoribosylamino pyrimidine → 5-Amino-6-(5'-phosphoribosylamino)uracil + Ammonium in the cytosol. Diaminohydroxyphosphoribosylaminopyrimidine deaminase, encoded by WP_084197652.1.

Genes: WP_084198435.1, WP_084197652.1, WP_084197646.1, WP_084197650.1, WP_084200078.1